MapMan bin: DNA damage response > nonhomologous end-joining (NHEJ) repair > KU-helicase-associated DNA exonuclease (WEX)
Species: Quercus lobata
Database: MapMan bin assignment (PLAZA 5.0)
Identifier: 14.4.2
Parent bin: DNA damage response > nonhomologous end-joining (NHEJ) repair

Genes assigned to this bin (1):
- QL06p025925
